L-cysteine biosynthesis in Seonamhaeicola sediminis

Class: Amino-acid biosynthesis. Proteins placed by automatic annotation (unreviewed entries).

Sub-pathway: L-cysteine from L-serine
Step 2 of 2: cysteine synthase (EC 2.5.1.47). Genes: cysM (E1J38_005755, A0A562YFM6)
  O-acetyl-L-serine + hydrogen sulfide = L-cysteine + acetate [RHEA:14829]
